pyruvate fermentation to ethanol II

Organism: Eucalyptus grandis
Source: EgrandisCyc enzyme list, placed on PMN pathways by enzyme name (computationally predicted pathway/genome database)

Identifier: PWY-5486
Synonyms: pyruvic acid fermentation to ethanol II
Pathway class: Pyruvate Fermentation to Ethanol
Linked pathways: pyruvate -> chitin deacetylation
Evidence in the reference record: computational

Summary (from the reference record of this pathway):
Plants need to be able to survive under low oxygen conditions, for example, during flooding. In order to be able to maintain glycolysis under these conditions, they need to regenerate NAD+ through fermentation. There is evidence for the presence of the two enzymes required for the conversion of pyruvate to ethanol via an acetaldehyde intermediate in Arabidopsis [PMID 12857811]. In general, this is a common natural pathway that is also used for the generation of alcoholic beverages and breads. The enzyme pyruvate decarboxylase (PDC) catalyzes the key step of this pathway. This enzyme is common in higher plants and fungi, but is rare in prokaryotes, and completely absent in animals[PMID 9655927]. The only prokaryotes in which PDC activity has been confirmed (as of 2007) are Zymomonas mobilis, Sarcina ventriculi, Clostridium botulinum, Acetobacter species and Erwinia amylovora. While the pathway in mostly known for its occurence in yeast, it is also common in higher plants upon conditions of oxygen deprivation caused by flooding (see sucrose degradation II (sucrose synthase)). General Background This pathway describes a fermentation of pyruvate to ethanol, a common natural pathway that is also used for the generation of alcoholic beverages and breads. The enzyme ENZRXN-12106 (PDC) catalyzes the key step of this pathway. This enzyme is common in higher plants and fungi, but is rare in prokaryotes, and completely absent in animals [PMID 9655927]. The only prokaryotes in which PDC activity has been confirmed (as of 2007) are Zymomonas mobilis, Clostridium ventriculi, Clostridium botulinum, Acetobacter species and Erwinia amylovora. While the pathway in mostly known for its occurence in yeast, it is also common in higher plants upon conditions of oxygen deprivation caused by flooding (see sucrose degradation II (sucrose synthase)).

Reactions in order:
1. H+ + pyruvate => acetaldehyde + CO2 (EC 4.1.1.1; RXN-6161)
   enzyme: pyruvate decarboxylase, encoded by Eucgr.A00546, Eucgr.A00549, Eucgr.A00547, Eucgr.D00535, Eucgr.J01896
2. acetaldehyde + NADH + H+ <=> ethanol + NAD+ (EC 1.1.1.1; ALCOHOL-DEHYDROG-RXN)
   enzyme: alcohol dehydrogenase, encoded by Eucgr.H04951, Eucgr.H04950, Eucgr.E01063, Eucgr.F01728, Eucgr.B00036, Eucgr.F01721, Eucgr.B00037, Eucgr.F01715, Eucgr.F02744, Eucgr.E01064, Eucgr.E01062, Eucgr.I00224, Eucgr.I01632, Eucgr.K02331, Eucgr.K03599, Eucgr.K00927, Eucgr.K01401, Eucgr.H04952, Eucgr.K00921, Eucgr.K02333, Eucgr.K00071, Eucgr.K00070

Genes (27): Eucgr.A00546, Eucgr.A00549, Eucgr.A00547, Eucgr.D00535, Eucgr.J01896, Eucgr.H04951, Eucgr.H04950, Eucgr.E01063, Eucgr.F01728, Eucgr.B00036, Eucgr.F01721, Eucgr.B00037, Eucgr.F01715, Eucgr.F02744, Eucgr.E01064, Eucgr.E01062, Eucgr.I00224, Eucgr.I01632, Eucgr.K02331, Eucgr.K03599, Eucgr.K00927, Eucgr.K01401, Eucgr.H04952, Eucgr.K00921, Eucgr.K02333, Eucgr.K00071, Eucgr.K00070
